Organism: Bradyrhizobium rifense. Proteins placed by automatic annotation (unreviewed entries).

Sub-pathway: L-threonine from L-aspartate
Step 1 of 5: aspartate kinase (EC 2.7.2.4). Genes: FXB40_40330 (A0A5D3K858)
  L-aspartate + ATP = 4-phospho-L-aspartate + ADP [RHEA:23776]
Step 2 of 5: aspartate-semialdehyde dehydrogenase (EC 1.2.1.11). Genes: asd (FXB40_40715, A0A5D3K183), asd (FXB40_25660, A0A5D3KD93)
  L-aspartate 4-semialdehyde + phosphate + NADP(+) = 4-phospho-L-aspartate + NADPH + H(+) [RHEA:24284]
Step 4 of 5: homoserine kinase (EC 2.7.1.39). Genes: thrB (FXB40_29575, A0A5D3KIH5)
  L-homoserine + ATP = O-phospho-L-homoserine + ADP + H(+) [RHEA:13985]

Not placed at a step:
Other members. Genes: FXB40_25925 (A0A5D3KKN9)

Pathway: L-threonine biosynthesis (amino-acid biosynthesis) in Bradyrhizobium rifense.
